Organism: Cyanidioschyzon merolae
Source: MapMan bin assignment (Mercator4 X4, Ensembl Plants 39)

Genes assigned to this bin (1):
- CYME_CMT194C (nonsense-mediated mRNA decay protein 3)

MapMan bin: Protein biosynthesis > cytosolic ribosome > large subunit (LSU) > LSU processome component > pre-60S subunit nuclear export > NMD3 export factor
Identifier: 17.1.1.2.17.1
Parent bin: Protein biosynthesis > cytosolic ribosome > large subunit (LSU) > LSU processome component > pre-60S subunit nuclear export
